# Citrate cycle (TCA cycle) - Nitrospirillum viridazoti
KEGG pathway nao00020
Organism: Nitrospirillum viridazoti (Prokaryotes > Bacteria > Alphaproteobacteria > Nitrospirillum)
The steps and any description are KEGG's general ones. This genome's genes are matched to them by orthology.
Class: Metabolism > Carbohydrate metabolism

The citrate cycle (TCA cycle, Krebs cycle) is an important aerobic pathway for the final steps of the oxidation of carbohydrates and fatty acids. The cycle starts with acetyl-CoA, the activated form of acetate, derived from glycolysis and pyruvate oxidation for carbohydrates and from beta oxidation of fatty acids. The two-carbon acetyl group in acetyl-CoA is transferred to the four-carbon compound of oxaloacetate to form the six-carbon compound of citrate. In a series of reactions two carbons in citrate are oxidized to CO2 and the reaction pathway supplies NADH for use in the oxidative phosphorylation and other metabolic processes. The pathway also supplies important precursor metabolites including 2-oxoglutarate. At the end of the cycle the remaining four-carbon part is transformed back to oxaloacetate. According to the genome sequence data, many organisms seem to lack genes for the full cycle, but contain genes for specific segments.

## Citrate cycle (TCA cycle, Krebs cycle) (module M00009, complete in this genome)
1. Acetyl-CoA + Oxaloacetate <=> Citrate. Citrate + CoA <=> Acetyl-CoA + H2O + Oxaloacetate (R00351, EC 2.3.3.1). Catalysed by citrate synthase: Y958_06705, gltA (Y958_08035), Y958_17515, Y958_30670.
2. Citrate <=> Isocitrate. Citrate <=> cis-Aconitate + H2O (R01325, EC 4.2.1.3). Catalysed by aconitate hydratase A / 2-methylisocitrate dehydratase: acnA (Y958_01255). Then: Isocitrate <=> cis-Aconitate + H2O (R01900, EC 4.2.1.3). Catalysed by aconitate hydratase A / 2-methylisocitrate dehydratase: acnA. Alternatively: Citrate <=> Isocitrate (R01324, EC 4.2.1.3). Catalysed by aconitate hydratase A / 2-methylisocitrate dehydratase: acnA.
3. Isocitrate => 2-Oxoglutarate. Isocitrate + NADP+ <=> Oxalosuccinate + NADPH + H+ (R01899, EC 1.1.1.42). Catalysed by isocitrate dehydrogenase: icd (Y958_06140), Y958_06150. Then: Oxalosuccinate <=> 2-Oxoglutarate + CO2 (R00268, EC 1.1.1.42). Catalysed by isocitrate dehydrogenase: icd, Y958_06150. Alternatively: Isocitrate + NADP+ <=> 2-Oxoglutarate + CO2 + NADPH + H+ (R00267, EC 1.1.1.42). Catalysed by isocitrate dehydrogenase: icd, Y958_06150.
4. 2-Oxoglutarate + Enzyme N6-(lipoyl)lysine => [Dihydrolipoyllysine-residue succinyltransferase] S-succinyldihydrolipoyllysine. 2-Oxoglutarate + Thiamin diphosphate <=> 3-Carboxy-1-hydroxypropyl-ThPP + CO2 (R00621, EC 1.2.4.2). Catalysed by 2-oxoglutarate dehydrogenase E1 component: Y958_10815. Then: 3-Carboxy-1-hydroxypropyl-ThPP + Enzyme N6-(lipoyl)lysine <=> [Dihydrolipoyllysine-residue succinyltransferase] S-succinyldihydrolipoyllysine + Thiamin diphosphate (R03316, EC 1.2.4.2). Catalysed by 2-oxoglutarate dehydrogenase E1 component: Y958_10815. Alternatively: 2-Oxoglutarate + Enzyme N6-(lipoyl)lysine <=> [Dihydrolipoyllysine-residue succinyltransferase] S-succinyldihydrolipoyllysine + CO2 (R01700, EC 1.2.4.2). Catalysed by 2-oxoglutarate dehydrogenase E1 component: Y958_10815.
5. [Dihydrolipoyllysine-residue succinyltransferase] S-succinyldihydrolipoyllysine <=> Succinyl-CoA + Enzyme N6-(dihydrolipoyl)lysine. Succinyl-CoA + Enzyme N6-(dihydrolipoyl)lysine <=> CoA + [Dihydrolipoyllysine-residue succinyltransferase] S-succinyldihydrolipoyllysine (R02570, EC 2.3.1.61). Catalysed by 2-oxoglutarate dehydrogenase E2 component (dihydrolipoamide succinyltransferase): Y958_10810.
6. Enzyme N6-(dihydrolipoyl)lysine <=> Enzyme N6-(lipoyl)lysine. Enzyme N6-(dihydrolipoyl)lysine + NAD+ <=> Enzyme N6-(lipoyl)lysine + NADH + H+ (R07618, EC 1.8.1.4). Catalysed by dihydrolipoyl dehydrogenase: lpdA (Y958_07900), Y958_10805, lpdA (Y958_27305).
7. Succinyl-CoA <=> Succinate. ATP + Succinate + CoA <=> ADP + Orthophosphate + Succinyl-CoA (R00405, EC 6.2.1.5). Catalysed by succinyl-CoA synthetase alpha subunit: Y958_10820; succinyl-CoA synthetase beta subunit: Y958_10825. Alternatively: Succinyl-CoA + Acetate <=> Acetyl-CoA + Succinate (R10343, EC 2.8.3.18). Catalysed by succinyl-CoA:acetate CoA-transferase: Y958_19590.
8. Succinate <=> Fumarate. Quinone + Succinate <=> Hydroquinone + Fumarate (R02164, EC 1.3.5.1). Catalysed by succinate dehydrogenase flavoprotein subunit: Y958_10920; succinate dehydrogenase iron-sulfur subunit: Y958_10925; succinate dehydrogenase cytochrome b subunit: sdhC (Y958_10910); succinate dehydrogenase membrane anchor subunit: sdhD (Y958_10915).
9. Fumarate <=> (S)-Malate. (S)-Malate <=> Fumarate + H2O (R01082, EC 4.2.1.2). Catalysed by fumarate hydratase, class I: Y958_23290; fumarate hydratase, class II: fumC (Y958_09920).
10. (S)-Malate <=> Oxaloacetate. (S)-Malate + NAD+ <=> Oxaloacetate + NADH + H+ (R00342, EC 1.1.1.37). Catalysed by malate dehydrogenase: mdh (Y958_10830), Y958_16915.

## Pyruvate oxidation, pyruvate => acetyl-CoA (module M00307, complete in this genome)
1. Pyruvate + Thiamin diphosphate => 2-(alpha-Hydroxyethyl)thiamine diphosphate. Pyruvate + Thiamin diphosphate <=> 2-(alpha-Hydroxyethyl)thiamine diphosphate + CO2 (R00014, EC 1.2.4.1). Catalysed by pyruvate dehydrogenase E1 component subunit alpha: pdhA (Y958_07915); pyruvate dehydrogenase E1 component subunit beta: Y958_07910; pyruvate dehydrogenase E1 component: Y958_20365.
2. 2-(alpha-Hydroxyethyl)thiamine diphosphate + Enzyme N6-(lipoyl)lysine <=> [Dihydrolipoyllysine-residue acetyltransferase] S-acetyldihydrolipoyllysine + Thiamin diphosphate (R03270, EC 1.2.4.1). Catalysed by pyruvate dehydrogenase E1 component subunit alpha: pdhA; pyruvate dehydrogenase E1 component subunit beta: Y958_07910; pyruvate dehydrogenase E1 component: Y958_20365.
3. [Dihydrolipoyllysine-residue acetyltransferase] S-acetyldihydrolipoyllysine <=> Acetyl-CoA + Enzyme N6-(dihydrolipoyl)lysine. Acetyl-CoA + Enzyme N6-(dihydrolipoyl)lysine <=> CoA + [Dihydrolipoyllysine-residue acetyltransferase] S-acetyldihydrolipoyllysine (R02569, EC 2.3.1.12). Catalysed by pyruvate dehydrogenase E2 component (dihydrolipoyllysine-residue acetyltransferase): Y958_07905, Y958_14795.
Alternative to steps 1-3: Pyruvate => Acetyl-CoA. Pyruvate + CoA + NAD+ <=> Acetyl-CoA + CO2 + NADH + H+ (R00209, EC 1.2.1.104). Catalysed by pyruvate dehydrogenase E1 component subunit alpha: pdhA; pyruvate dehydrogenase E1 component subunit beta: Y958_07910; pyruvate dehydrogenase E1 component: Y958_20365; dihydrolipoyl dehydrogenase: lpdA, Y958_10805; pyruvate dehydrogenase E2 component (dihydrolipoyllysine-residue acetyltransferase): Y958_07905, Y958_14795.
4. Enzyme N6-(dihydrolipoyl)lysine <=> Enzyme N6-(lipoyl)lysine. Reaction R07618 (lpdA, Y958_10805), as in step 6 of module M00009.

## Further reactions
Oxaloacetate => Phosphoenolpyruvate. GTP + Oxaloacetate <=> GDP + Phosphoenolpyruvate + CO2 (R00431, EC 4.1.1.32). Catalysed by phosphoenolpyruvate carboxykinase (GTP): Y958_25420.
Oxaloacetate => Phosphoenolpyruvate. ITP + Oxaloacetate <=> IDP + Phosphoenolpyruvate + CO2 (R00726, EC 4.1.1.32). Catalysed by phosphoenolpyruvate carboxykinase (GTP): Y958_25420.

## Compounds on the reference map, across all species
Pyruvate; Acetyl-CoA; 2-Oxoglutarate; Oxaloacetate; Succinate; Thiamin diphosphate; Phosphoenolpyruvate; Succinyl-CoA; Fumarate; (S)-Malate; Citrate; Isocitrate; cis-Aconitate; 2-(alpha-Hydroxyethyl)thiamine diphosphate; Oxalosuccinate; 3-Carboxy-1-hydroxypropyl-ThPP; Enzyme N6-(lipoyl)lysine; Enzyme N6-(dihydrolipoyl)lysine; [Dihydrolipoyllysine-residue succinyltransferase] S-succinyldihydrolipoyllysine; [Dihydrolipoyllysine-residue acetyltransferase] S-acetyldihydrolipoyllysine

## Modules complete in this genome
Citrate cycle, first carbon oxidation, oxaloacetate => 2-oxoglutarate (M00010)
Citrate cycle, second carbon oxidation, 2-oxoglutarate => oxaloacetate (M00011)
Gluconeogenesis, oxaloacetate => fructose-6P (M00003)
Citrate cycle (TCA cycle, Krebs cycle) (M00009)
Pyruvate oxidation, pyruvate => acetyl-CoA (M00307)

## Related pathways
Glycolysis / Gluconeogenesis; Ascorbate and aldarate metabolism; Fatty acid biosynthesis; Fatty acid degradation; Oxidative phosphorylation; Arginine biosynthesis; Alanine, aspartate and glutamate metabolism; Valine, leucine and isoleucine degradation; Tyrosine metabolism; D-Amino acid metabolism; Glyoxylate and dicarboxylate metabolism
